AGORA2 Actinomyces naeslundii ERR2221356, a genome-scale metabolic model of Actinomyces naeslundii ERR2221356: subsystems with one or two reactions

- 4-Aminobutanal + Water + Nicotinamide adenine dinucleotide → 4-Aminobutanoate + 2 proton + Nicotinamide adenine dinucleotide - reduced in the cytosol. Aminobutyraldehyde Dehydrogenase (EC 1.2.1.-, 1.2.1.19, 1.2.1.3), encoded by ERR2221356.contigs.RAST.CDS.1956.
- L-aspartate + proton → beta-alanine + Carbon dioxide in the cytosol. Aspartate 1-Decarboxylase (EC 4.1.1.11, 4.1.1.15), encoded by ERR2221356.contigs.RAST.CDS.1939.
Subsystem: Beta-alanine metabolism

- acyl carrier protein + Acetyl-CoA ⇌ Acetyl-ACP + Coenzyme A in the cytosol. Acetyl Coenzyme A Acp Transacylase (EC 2.3.1.38), encoded by unknown gene and ERR2221356.contigs.RAST.CDS.493.
Subsystem: Fatty acid oxidation

- Holocarboxylase (biotin covalent bound to Lys residue of apoC) + ATP + Bicarbonate → ADP + Carboxybiotin-carboxyl-carrier protein + proton + hydrogenphosphate in the cytosol. biotin-carboxyl-carrier-protein:carbon-dioxide ligase (ADP-forming), encoded by ERR2221356.contigs.RAST.CDS.2301 and unknown gene and ERR2221356.contigs.RAST.CDS.2301 and unknown gene.
Subsystem: Biotin metabolism

- 2-Carboxy-2,5-dihydro-5-oxofuran-2-acetate + proton → 5-Oxo-4,5-dihydrofuran-2-acetate + Carbon dioxide in the cytosol. 4-carboxymuconolactone decarboxylase (EC 4.1.1.44), encoded by ERR2221356.contigs.RAST.CDS.2157.
- 5-Oxo-4,5-dihydrofuran-2-acetate + Water → 3-Oxoadipate + proton in the cytosol. 3-oxoadipate enol-lactone hydrolase (EC 3.1.1.24), encoded by ERR2221356.contigs.RAST.CDS.2161.
Subsystem: Benzoate degradation

- dTTP + D-Glucose 1-phosphate + proton → dTDP-glucose(2-) + Diphosphate in the cytosol. Glucose-1-Phosphate Thymidylyltransferase (EC 2.7.7.24), encoded by ERR2221356.contigs.RAST.CDS.1078.
- dTDP-glucose(2-) → dTDP-4-dehydro-6-deoxy-alpha-D-glucose(2-) + Water in the cytosol. DTDPglucose 4, 6-Dehydratase (EC 4.2.1.46), encoded by ERR2221356.contigs.RAST.CDS.258.
Subsystem: Nucleotide sugar metabolism

- hydrogenphosphate + Sucrose ⇌ D-Fructose + D-Glucose 1-phosphate in the cytosol. Glucosyltransferase IV, reversible (EC 2.4.1.-), encoded by ERR2221356.contigs.RAST.CDS.1209.
- dTDP-4-dehydro-6-deoxy-L-mannose(2-) + proton + Nicotinamide adenine dinucleotide phosphate - reduced ⇌ dTDP-L-rhamnose + Nicotinamide adenine dinucleotide phosphate in the cytosol. dTDP-4-dehydrorhamnose reductase, reversible (EC 1.1.1.133), encoded by ERR2221356.contigs.RAST.CDS.1086 or ERR2221356.contigs.RAST.CDS.1077.
Subsystem: Lipopolysaccharide biosynthesis

- L-Glutamyl-tRNA(Glu) + proton + Nicotinamide adenine dinucleotide phosphate - reduced → L-Glutamate 1-semialdehyde + Nicotinamide adenine dinucleotide phosphate + tRNA (Glu) in the cytosol. glutamyl-tRNA reductase (EC 1.2.1.70), encoded by ERR2221356.contigs.RAST.CDS.1410.
- ATP + L-glutamate + tRNA (Glu) → AMP + L-Glutamyl-tRNA(Glu) + Diphosphate in the cytosol. Glutamyl-tRNA synthetase (EC 6.1.1.17), encoded by ERR2221356.contigs.RAST.CDS.2690.
Subsystem: tRNA Charging

- GTP + Water → 7,8-dihydroneopterin 3-triphosphate(4-) + Formate + proton in the cytosol. GTP Cyclohydrolase I (EC 3.5.4.16), encoded by ERR2221356.contigs.RAST.CDS.1903.
Subsystem: Tetrahydrobiopterin metabolism

- Carbon dioxide + Water ⇌ proton + Bicarbonate in the cytosol. Carboxylic Acid Dissociation (EC 4.2.1.1), encoded by ERR2221356.contigs.RAST.CDS.1386.
Subsystem: Miscellaneous

- Menaquinol 8 [cytosol] + 2 Nitric oxide [extracellular space] ⇌ Water [extracellular space] + Menaquinone 8 [cytosol] + Nitrous oxide [extracellular space]. Nitrous-oxide:(acceptor) oxidoreductase (NO-forming) (EC 1.7.2.5), encoded by ERR2221356.contigs.RAST.CDS.602.
Subsystem: Nitrogen metabolism

- Water + Diphosphate → proton + 2 hydrogenphosphate in the cytosol. Inorganic Diphosphatase (EC 3.6.1.1), encoded by ERR2221356.contigs.RAST.CDS.1894.
Subsystem: Oxidative phosphorylation

- 2 proton + 2 superoxide → Hydrogen peroxide + O2 in the cytosol. Superoxide Dismutase (EC 1.15.1.1), encoded by ERR2221356.contigs.RAST.CDS.2492.
- Hydrogen peroxide + Reduced thioredoxin → 2 Water + Oxidized thioredoxin in the cytosol. hydrogen peroxide reductase (thioredoxin) (EC 1.11.1.7), encoded by ERR2221356.contigs.RAST.CDS.1156 or ERR2221356.contigs.RAST.CDS.1402.
Subsystem: ROS detoxification

- Water + Peptide-L-methionine + Oxidized thioredoxin ⇌ Peptide-L-methionine (R)-S-oxide + Reduced thioredoxin in the cytosol. Peptide-methionine thioredoxin-disulfide S-oxidoreductase, encoded by ERR2221356.contigs.RAST.CDS.1614.
Subsystem: Others